NAD(P)/NADPH interconversion in Laminaria digitata
Subsystem of phaeogem Laminaria digitata MALE, a genome-scale metabolic model of Laminaria digitata. It holds 4 reactions and 150 genes.

reaction | equation | compartment | EC | gene rule | PMID
NAD-KIN-RXN: ATP:NAD+ 2'-phosphotransferase | NAD+ + ATP -> H+ + NADP+ + ADP | cytosol | - | (L_digitata_M_contig4401_1_3) or (L_digitata_M_contig7095_2_2) or (L_digitata_M_contig31509_1_1) or (L_digitata_M_contig10134_1_1) or (L_digitata_M_contig3699_1_1) or (L_digitata_M_contig12293_1_1) or (L_digitata_M_contig144030_1_1 and L_digitata_M_contig71338_2_1) or (L_digitata_M_contig52100_1_1) or (L_digitata_M_contig31509_1_1 and L_digitata_M_contig4401_1_3) or (L_digitata_M_contig378_4_1) or (L_digitata_M_contig113803_2_1) or (L_digitata_M_contig130743_1_1) or (L_digitata_M_contig110940_1_1) | -
NADH-DEHYDROG-A-RXN: NADH dehydrogenase (ubiquinone-8 ) | NADH [cytosol] + a ubiquinone [cytosol] + 5 H+ [cytosol] <-> 4 H+ [extracellular] + NAD+ [cytosol] + a ubiquinol [cytosol] | several | - | (L_digitata_M_contig3404_5_1) or (L_digitata_M_contig147392_1_1) or (L_digitata_M_contig145385_1_1) or (L_digitata_M_contig150728_1_1) or (L_digitata_M_contig110353_2_1) or (L_digitata_M_contig46611_1_1 and L_digitata_M_contig57361_1_1) or (L_digitata_M_contig16526_1_1) or (L_digitata_M_contig108825_2_1) or (L_digitata_M_contig8958_1_1 and L_digitata_M_contig119009_1_1 and L_digitata_M_contig91879_1_1 and L_digitata_M_contig83180_1_1) or (L_digitata_M_contig128334_1_1 and L_digitata_M_contig7726_2_1 and L_digitata_M_contig124555_1_1) or (L_digitata_M_contig155718_1_1) or (L_digitata_M_contig1854_1_1 and L_digitata_M_contig93034_1_1 and L_digitata_M_contig127550_1_1) or (L_digitata_M_contig137541_1_1 and L_digitata_M_contig93926_1_1) or (L_digitata_M_contig148999_1_1 and L_digitata_M_contig148998_1_1) or (L_digitata_M_contig109623_1_1) or (L_digitata_M_contig375_2_1 and L_digitata_M_contig151286_1_1) or (L_digitata_M_contig110179_1_1) or (L_digitata_M_contig128639_1_1) or (L_digitata_M_contig96134_2_1 and L_digitata_M_contig127662_1_1 and L_digitata_M_contig139375_1_1) or (L_digitata_M_contig3179_2_1) or (L_digitata_M_contig166_1_1) or (L_digitata_M_contig148814_1_1) or (L_digitata_M_contig57361_2_1 and L_digitata_M_contig142435_1_1) or (L_digitata_M_contig150129_1_1) or (L_digitata_M_contig93613_1_1 and L_digitata_M_contig123318_1_1) or (L_digitata_M_contig1330_6_1) or (L_digitata_M_contig1854_3_1) or (L_digitata_M_contig123678_1_1) or (L_digitata_M_contig5694_2_1) or (L_digitata_M_contig6393_1_1) or (L_digitata_M_contig37376_1_1) or (L_digitata_M_contig71565_3_1) or (L_digitata_M_contig11243_1_1) or (L_digitata_M_contig142397_1_1) or (L_digitata_M_contig137363_1_1) or (L_digitata_M_contig11488_2_1) or (L_digitata_M_contig125503_1_1 and L_digitata_M_contig100302_1_1 and L_digitata_M_contig65281_1_1) or (L_digitata_M_contig29992_2_1 and L_digitata_M_contig147659_2_1) or (L_digitata_M_contig50604_1_1) or (L_digitata_M_contig154238_1_1) or (L_digitata_M_contig112_3_1) or (L_digitata_M_contig29992_2_1 and L_digitata_M_contig93926_1_1 and L_digitata_M_contig148425_1_1 and L_digitata_M_contig147659_2_1 and L_digitata_M_contig150129_1_1 and L_digitata_M_contig119718_1_1 and L_digitata_M_contig137541_1_1) or (L_digitata_M_contig46611_2_1 and L_digitata_M_contig148998_1_1 and L_digitata_M_contig148999_1_1 and L_digitata_M_contig71565_1_1 and L_digitata_M_contig57361_3_1) or (L_digitata_M_contig375_6_1) or (L_digitata_M_contig23902_2_1 and L_digitata_M_contig16526_1_1 and L_digitata_M_contig154238_1_1 and L_digitata_M_contig112190_1_1 and L_digitata_M_contig154395_1_1 and L_digitata_M_contig120691_1_1 and L_digitata_M_contig150728_1_1) or (L_digitata_M_contig123318_1_1 and L_digitata_M_contig71565_3_1 and L_digitata_M_contig149883_1_1 and L_digitata_M_contig108825_2_1 and L_digitata_M_contig375_9_1 and L_digitata_M_contig93613_1_1) or (L_digitata_M_contig4651_2_1) or (L_digitata_M_contig1129_2_1) or (L_digitata_M_contig375_2_1) or (L_digitata_M_contig154395_1_1 and L_digitata_M_contig112190_1_1) or (L_digitata_M_contig149883_1_1) or (L_digitata_M_contig110102_1_1 and L_digitata_M_contig147659_1_1) or (L_digitata_M_contig46611_3_1 and L_digitata_M_contig71565_2_1) or (L_digitata_M_contig108825_2_1 and L_digitata_M_contig375_9_1) or (L_digitata_M_contig1854_3_1 and L_digitata_M_contig1854_2_1 and L_digitata_M_contig148814_1_1) or (L_digitata_M_contig28153_2_1) or (L_digitata_M_contig147659_2_1) or (L_digitata_M_contig142435_2_1) or (L_digitata_M_contig1854_1_1 and L_digitata_M_contig96134_1_1 and L_digitata_M_contig147392_1_1 and L_digitata_M_contig142397_1_1 and L_digitata_M_contig148814_1_1 and L_digitata_M_contig1854_2_1 and L_digitata_M_contig93034_1_1 and L_digitata_M_contig127550_1_1 and L_digitata_M_contig1854_3_1) or (L_digitata_M_contig17139_1_1 and L_digitata_M_contig90576_1_1) or (L_digitata_M_contig74095_1_1) or (L_digitata_M_contig17139_1_1) or (L_digitata_M_contig1854_3_1 and L_digitata_M_contig148814_1_1) or (L_digitata_M_contig100921_3_1) or (L_digitata_M_contig71119_2_1) or (L_digitata_M_contig37376_1_1 and L_digitata_M_contig50604_1_1) or (L_digitata_M_contig7726_2_1) or (L_digitata_M_contig375_1_1) or (L_digitata_M_contig154238_1_1 and L_digitata_M_contig16526_1_1) or (L_digitata_M_contig117285_2_1 and L_digitata_M_contig100921_2_1) or (L_digitata_M_contig74311_1_1) or (L_digitata_M_contig375_9_1) or (L_digitata_M_contig1854_1_1 and L_digitata_M_contig96134_1_1 and L_digitata_M_contig147392_1_1 and L_digitata_M_contig142397_1_1 and L_digitata_M_contig93034_1_1 and L_digitata_M_contig127550_1_1) or (L_digitata_M_contig928_10_1) or (L_digitata_M_contig151286_1_1) or (L_digitata_M_contig148425_1_1 and L_digitata_M_contig29992_2_1 and L_digitata_M_contig147659_2_1 and L_digitata_M_contig119718_1_1) or (L_digitata_M_contig83180_1_1 and L_digitata_M_contig119009_1_1 and L_digitata_M_contig8958_1_1 and L_digitata_M_contig91879_1_1 and L_digitata_M_contig11488_2_1) or (L_digitata_M_contig29992_2_1) or (L_digitata_M_contig110165_1_1) or (L_digitata_M_contig1854_1_1) or (L_digitata_M_contig71863_1_1) or (L_digitata_M_contig96134_1_1) or (L_digitata_M_contig120691_1_1) or (L_digitata_M_contig110353_3_1 and L_digitata_M_contig142435_2_1 and L_digitata_M_contig147659_1_1 and L_digitata_M_contig110102_1_1) or (L_digitata_M_contig69472_1_1) or (L_digitata_M_contig23902_2_1 and L_digitata_M_contig16526_1_1 and L_digitata_M_contig154238_1_1 and L_digitata_M_contig112190_1_1 and L_digitata_M_contig154395_1_1) or (L_digitata_M_contig92499_2_1) or (L_digitata_M_contig100921_3_1 and L_digitata_M_contig110179_1_1) or (L_digitata_M_contig154395_1_1) or (L_digitata_M_contig150728_1_1 and L_digitata_M_contig120691_1_1) or (L_digitata_M_contig149883_1_1 and L_digitata_M_contig93613_1_1 and L_digitata_M_contig123318_1_1 and L_digitata_M_contig71565_3_1) or (L_digitata_M_contig154395_1_1 and L_digitata_M_contig112190_1_1 and L_digitata_M_contig154238_1_1 and L_digitata_M_contig16526_1_1) or (L_digitata_M_contig23902_2_1) or (L_digitata_M_contig104453_1_1) or (L_digitata_M_contig119471_1_1) or (L_digitata_M_contig102701_1_1) or (L_digitata_M_contig109809_1_1) or (L_digitata_M_contig119718_2_1) or (L_digitata_M_contig148814_2_1) or (L_digitata_M_contig129663_1_1) or (L_digitata_M_contig143542_1_1) or (L_digitata_M_contig96278_1_1) or (L_digitata_M_contig155177_1_1) or (L_digitata_M_contig150754_1_1) or (L_digitata_M_contig147179_1_1) or (L_digitata_M_contig103681_1_1) or (L_digitata_M_contig141141_1_1) or (L_digitata_M_contig129388_1_1) or (L_digitata_M_contig132407_1_1) | -
NADH-KINASE-RXN: NADH kinase | NADH + ATP -> H+ + NADPH + ADP | cytosol | - | (L_digitata_M_contig52100_1_1) or (L_digitata_M_contig31509_1_1) | -
PYRNUTRANSHYDROGEN-RXN: NADPH:NAD+ oxidoreductase (B-specific) | NAD+ + NADPH <-> NADH + NADP+ | cytosol | - | (L_digitata_M_contig54511_1_1) or (L_digitata_M_contig23187_1_1) or (L_digitata_M_contig83398_1_1) or (L_digitata_M_contig123568_1_1 and L_digitata_M_contig26236_1_1 and L_digitata_M_contig147279_1_1 and L_digitata_M_contig123568_2_1 and L_digitata_M_contig107061_1_1) or (L_digitata_M_contig61391_1_1) or (L_digitata_M_contig79246_1_1 and L_digitata_M_contig46013_1_1) or (L_digitata_M_contig48535_1_1) or (L_digitata_M_contig107061_1_1) or (L_digitata_M_contig72207_1_1 and L_digitata_M_contig61391_1_1 and L_digitata_M_contig19412_3_1) or (L_digitata_M_contig33973_1_1 and L_digitata_M_contig72927_1_1) or (L_digitata_M_contig66542_2_1) or (L_digitata_M_contig100535_1_1) or (L_digitata_M_contig123568_1_1) or (L_digitata_M_contig79246_1_1 and L_digitata_M_contig23187_1_1 and L_digitata_M_contig46013_1_1) or (L_digitata_M_contig120756_1_1 and L_digitata_M_contig130364_1_1 and L_digitata_M_contig132859_1_1) or (L_digitata_M_contig123568_2_1) or (L_digitata_M_contig147279_1_1) or (L_digitata_M_contig19412_3_1) or (L_digitata_M_contig79246_1_1 and L_digitata_M_contig19412_3_1 and L_digitata_M_contig72207_1_1 and L_digitata_M_contig48535_1_1 and L_digitata_M_contig61391_1_1 and L_digitata_M_contig46013_1_1 and L_digitata_M_contig23187_1_1) or (L_digitata_M_contig123568_1_1 and L_digitata_M_contig26236_1_1 and L_digitata_M_contig83398_1_1 and L_digitata_M_contig72846_1_1 and L_digitata_M_contig147279_1_1 and L_digitata_M_contig107532_1_1 and L_digitata_M_contig123568_2_1 and L_digitata_M_contig130364_1_1 and L_digitata_M_contig120756_1_1 and L_digitata_M_contig132859_1_1 and L_digitata_M_contig107061_1_1 and L_digitata_M_contig54511_1_1) or (L_digitata_M_contig123568_1_1 and L_digitata_M_contig26236_1_1 and L_digitata_M_contig72846_1_1 and L_digitata_M_contig83398_1_1 and L_digitata_M_contig147279_1_1 and L_digitata_M_contig107532_1_1 and L_digitata_M_contig123568_2_1 and L_digitata_M_contig130364_1_1 and L_digitata_M_contig120756_1_1 and L_digitata_M_contig132859_1_1 and L_digitata_M_contig107061_1_1) or (L_digitata_M_contig72207_1_1) or (L_digitata_M_contig72927_1_1) or (L_digitata_M_contig107532_1_1 and L_digitata_M_contig72846_1_1) or (L_digitata_M_contig74265_1_1 and L_digitata_M_contig100535_1_1) or (L_digitata_M_contig117359_1_1) | -